Molybdopterin biosynthesis in Ascobolus immersus RN42

Class: Cofactor biosynthesis. Proteins placed by automatic annotation (unreviewed entries).

Member: molybdopterin molybdotransferase (EC 2.10.1.1); molybdopterin adenylyltransferase (EC 2.7.7.75). Genes: BJ508DRAFT_1577 (A0A3N4IUX5)
  adenylyl-molybdopterin + molybdate = Mo-molybdopterin + AMP + H(+) [RHEA:35047]
  molybdopterin + ATP + H(+) = adenylyl-molybdopterin + diphosphate [RHEA:31331]
Member: molybdopterin-synthase adenylyltransferase (EC 2.7.7.80); molybdopterin synthase sulfurtransferase (EC 2.8.1.11). Genes: uba4 (BJ508DRAFT_416108, A0A3N4I3D2)
  [molybdopterin-synthase sulfur-carrier protein]-C-terminal Gly-Gly + ATP + H(+) = [molybdopterin-synthase sulfur-carrier protein]-C-terminal Gly-Gly-AMP + diphosphate [RHEA:43616]
  [molybdopterin-synthase sulfur-carrier protein]-C-terminal Gly-Gly-AMP + S-sulfanyl-L-cysteinyl-[cysteine desulfurase] + AH2 = [molybdopterin-synthase sulfur-carrier protein]-C-terminal-Gly-aminoethanethioate + L-cysteinyl-[cysteine desulfurase] + A + AMP + 2 H(+) [RHEA:48612]
Member: GTP 3',8-cyclase (EC 4.1.99.22). Genes: BJ508DRAFT_319403 (A0A3N4HRJ9)
  GTP + AH2 + S-adenosyl-L-methionine = (8S)-3',8-cyclo-7,8-dihydroguanosine 5'-triphosphate + 5'-deoxyadenosine + L-methionine + A + H(+) [RHEA:49576]
Other members. Genes: cnxG (BJ508DRAFT_321175, A0A3N4IST9)
